Methylglyoxal Metabolism in Fangia hongkongensis FSC776 DSM 21703
Subsystem of EMBL GEMs Fangia hongkongensis FSC776 DSM 21703, a genome-scale metabolic model of Fangia hongkongensis FSC776 DSM 21703. It holds 3 reactions and 2 genes.
The model file names no subsystems; reactions are grouped by the subsystem or pathway that their identifiers have in BiGG, VMH, KEGG or MetaCyc, so a group may be only a fragment of its pathway.

- H2O + (R)-S-Lactoylglutathione => Reduced glutathione + H+ + D-Lactate in the cytosol. Hydroxyacylglutathione hydrolase (EC 3.1.2.6), encoded by WP_018300703.1.
- Dihydroxyacetone phosphate => Methylglyoxal + Phosphate in the cytosol. Methylglyoxal synthase (EC 4.2.3.3), spontaneous (no gene).
- H+ + Methylglyoxal + NADPH => Acetol + NADP+ in the cytosol. Aldose reductase (methylglyoxal) (EC 1.1.1.-), encoded by WP_018299986.1.